Prephenate biosynthesis in Neurospora crassa OR74A

Class: Metabolic intermediate biosynthesis. Proteins placed by automatic annotation (unreviewed entries).

Sub-pathway: prephenate from chorismate
Step 1 of 1: chorismate mutase (EC 5.4.99.5). Genes: NCU07725 (Q7S8R4)
  chorismate = prephenate [RHEA:13897]
